One subsystem of Path2Models BMID000000140310, a genome-scale metabolic model of Herpetosiphon aurantiacus (strain ATCC 23779 / DSM 785): 20 reactions and 14 genes.
The model assigns no subsystems; reactions are grouped by the KEGG pathway of their KEGG reaction, so a group may be only a fragment of its pathway. Arrows are two-way because the pipeline did not curate directions.

reaction | equation | compartment | EC | gene rule | PMID
butanoyl-CoA:acetyl-CoA C-butanoyltransferase | CoA + 3-oxohexanoyl-CoA <-> acetyl-CoA(4-) + butanoyl-CoA | intracellular | 2.3.1.155, 2.3.1.16, 2.3.1.9 | Haur_0522 or Haur_3870 or Haur_4388 or Haur_4393 | -
Hexanoyl-CoA:acetyl-CoA C-acyltransferase | CoA + 3-oxooctanoyl-CoA <-> acetyl-CoA(4-) + hexanoyl-CoA | intracellular | 2.3.1.155, 2.3.1.16, 2.3.1.9 | Haur_4388 or Haur_4393 | -
Octanoyl-CoA:acetyl-CoA C-acyltransferase | CoA + 3-oxodecanoyl-CoA <-> acetyl-CoA(4-) + octanoyl-CoA(4-) | intracellular | 2.3.1.155, 2.3.1.16, 2.3.1.9 | Haur_4388 or Haur_4393 | -
Decanoyl-CoA:acetyl-CoA C-acyltransferase | CoA + 3-oxolauroyl-CoA <-> acetyl-CoA(4-) + decanoyl-CoA | intracellular | 2.3.1.155, 2.3.1.16, 2.3.1.9 | Haur_4388 or Haur_4393 | -
Lauroyl-CoA:acetyl-CoA C-acyltransferase | CoA + 3-oxotetradecanoyl-CoA <-> acetyl-CoA(4-) + lauroyl-CoA(4-) | intracellular | 2.3.1.155, 2.3.1.16, 2.3.1.9 | Haur_4388 or Haur_4393 | -
myristoyl-CoA:acetylCoA C-myristoyltransferase | CoA + 3-oxopalmitoyl-CoA(4-) <-> acetyl-CoA(4-) + myristoyl-CoA(4-) | intracellular | 2.3.1.155, 2.3.1.16, 2.3.1.9 | Haur_4388 or Haur_4393 | -
trans-Tetradec-2-enoyl-CoA reductase | H(+) + NADPH + trans-tetradec-2-enoyl-CoA <-> myristoyl-CoA(4-) + NADP(+) | intracellular | 1.3.1.38, 1.3.1.8 | Haur_0958 | -
hexadecanoyl-CoA:NADP+ trans-2-oxidoreductase | H(+) + (E)-hexadec-2-enoyl-CoA + NADPH <-> NADP(+) + palmitoyl-CoA | intracellular | 1.3.1.38, 1.3.1.8 | Haur_0958 | -
trans-Dodec-2-enoyl-CoA reductase | H(+) + NADPH + trans-dodec-2-enoyl-CoA(4-) <-> lauroyl-CoA(4-) + NADP(+) | intracellular | 1.3.1.38, 1.3.1.8 | Haur_0958 | -
trans-Dec-2-enoyl-CoA reductase | H(+) + trans-dec-2-enoyl-CoA + NADPH <-> decanoyl-CoA + NADP(+) | intracellular | 1.3.1.38, 1.3.1.8 | Haur_0958 | -
trans-Oct-2-enoyl-CoA reductase | H(+) + NADPH + trans-oct-2-enoyl-CoA <-> octanoyl-CoA(4-) + NADP(+) | intracellular | 1.3.1.38, 1.3.1.8 | Haur_0958 | -
trans-Hex-2-enoyl-CoA reductase | H(+) + NADPH + trans-hex-2-enoyl-CoA <-> NADP(+) + hexanoyl-CoA | intracellular | 1.3.1.38, 1.3.1.8 | Haur_0958 | -
Palmitoyl-CoA hydrolase | H2O + palmitoyl-CoA <-> H(+) + palmitate + CoA | intracellular | 3.1.2.2, 3.1.2.22 | Haur_4800 or Haur_3729 or Haur_4238 or Haur_4351 | -
(S)-hydroxyhexanoyl-CoA:NAD+ oxidoreductase | H(+) + NADH(2-) + 3-oxohexanoyl-CoA <-> (S)-3-hydroxyhexanoyl-CoA + NAD(+) | intracellular | 1.1.1.211, 1.1.1.35 | Haur_4394 | -
(S)-hydroxyoctanoyl-CoA:NAD+ oxidoreductase | H(+) + NADH(2-) + 3-oxooctanoyl-CoA <-> (S)-3-hydroxyoctanoyl-CoA + NAD(+) | intracellular | 1.1.1.211, 1.1.1.35 | Haur_4394 | -
(S)-hydroxydecanoyl-CoA:NAD+ oxidoreductase | H(+) + NADH(2-) + 3-oxodecanoyl-CoA <-> (S)-3-hydroxydecanoyl-CoA + NAD(+) | intracellular | 1.1.1.211, 1.1.1.35 | Haur_4394 | -
(S)-Hydroxydecanoyl-CoA hydro-lyase | H2O + trans-dec-2-enoyl-CoA <-> (S)-3-hydroxydecanoyl-CoA | intracellular | 4.2.1.17, 4.2.1.74 | MetaCyc_GHYA_853_MONOMER or MetaCyc_GHYA_867_MONOMER or MetaCyc_GHYA_1224_MONOMER or MetaCyc_GHYA_4288_MONOMER | -
(S)-3-hydroxydodecanoyl-CoA:NAD+ oxidoreductase | H(+) + NADH(2-) + 3-oxolauroyl-CoA <-> (S)-3-hydroxylauroyl-CoA + NAD(+) | intracellular | 1.1.1.211, 1.1.1.35 | Haur_4394 | -
(S)-3-Hydroxytetradecanoyl-CoA:NAD+ oxidoreductase | H(+) + NADH(2-) + 3-oxotetradecanoyl-CoA <-> (S)-3-hydroxytetradecanoyl-CoA + NAD(+) | intracellular | 1.1.1.211, 1.1.1.35 | Haur_4394 | -
(S)-3-Hydroxyhexadecanoyl-CoA:NAD+ oxidoreductase | H(+) + NADH(2-) + 3-oxopalmitoyl-CoA(4-) <-> NAD(+) + (S)-3-hydroxypalmitoyl-CoA | intracellular | 1.1.1.211, 1.1.1.35 | Haur_4394 | -

Genes: Haur_0522, Haur_3870, Haur_4388, Haur_4393, Haur_4394, Haur_4800, Haur_3729, Haur_4238, Haur_4351, Haur_0958, MetaCyc_GHYA_853_MONOMER, MetaCyc_GHYA_867_MONOMER, MetaCyc_GHYA_1224_MONOMER, MetaCyc_GHYA_4288_MONOMER

Subsystem: Fatty acid elongation